Organism: Pyrobaculum aerophilum IM2, genome GCF_000007225.1 (Crenarchaeota); 8 of 15 orthologous groups of one pathway present.

- NuoB, NADH:ubiquinone oxidoreductase 20 kD subunit (chain B) or related Fe-S oxidoreductase (COG0377; EC 7.1.1.2): PAE_RS09830 (WP_011009010.1, 190 aa)
- NuoD, NADH:ubiquinone oxidoreductase 49 kD subunit (chain D) (COG0649; EC 7.1.1.2): PAE_RS05170 (WP_128867207.1, 401 aa)
- NuoA, NADH:ubiquinone oxidoreductase subunit 3 (chain A) (COG0838; EC 7.1.1.2): PAE_RS12035 (WP_011009444.1, 121 aa)
- NuoC, NADH:ubiquinone oxidoreductase 27 kD subunit (chain C) (COG0852; EC 7.1.1.2): PAE_RS09825 (WP_011009009.1, 177 aa)
- NuoH, NADH:ubiquinone oxidoreductase subunit 1 (chain H) (COG1005; EC 7.1.1.2): PAE_RS05165 (WP_264357559.1, 342 aa)
- NuoN, NADH:ubiquinone oxidoreductase subunit 2 (chain N) (COG1007; EC 7.1.1.2): PAE_RS05120 (WP_011008042.1, 412 aa)
- NuoL, Membrane H+-translocase/NADH:ubiquinone oxidoreductase subunit 5 (chain L)/Multisubunit Na+/H+ antiporter, MnhA subunit (COG1009; EC 7.1.1.2): PAE_RS05125 (WP_011008043.1, 617 aa)
- NuoI, Formate hydrogenlyase subunit 6/NADH:ubiquinone oxidoreductase 23 kD subunit (chain I) (COG1143; EC 7.1.1.2): PAE_RS05160 (WP_011008051.1, 155 aa), PAE_RS09460 (WP_011008932.1, 370 aa)
Not found in this genome: NuoK (COG0713), NuoJ (COG0839), NuoM (COG1008), NuoG (COG1034), NuoF (COG1894), NuoE (COG1905), NDUFA12 (COG3761)

Pathway or system: NADH dehydrogenase.
